MapMan bin: Photosynthesis > photophosphorylation > photosystem II > photosynthetic acclimation > non-photochemical quenching (NPQ) > qE/qZ-type quenching
Species: Sequoiadendron giganteum
Database: MapMan bin assignment (PLAZA 5.0)
Identifier: 1.1.1.5.3.1
Parent bin: Photosynthesis > photophosphorylation > photosystem II > photosynthetic acclimation > non-photochemical quenching (NPQ)
Child terms with annotated genes: Photosynthesis > photophosphorylation > photosystem II > photosynthetic acclimation > non-photochemical quenching (NPQ) > qE/qZ-type quenching > pH-sensor protein (PsbS) (1); Photosynthesis > photophosphorylation > photosystem II > photosynthetic acclimation > non-photochemical quenching (NPQ) > qE/qZ-type quenching > xanthophyll cycle (3); Photosynthesis > photophosphorylation > photosystem II > photosynthetic acclimation > non-photochemical quenching (NPQ) > qE/qZ-type quenching > regulatory protein (FLAP1) (1); Photosynthesis > photophosphorylation > photosystem II > photosynthetic acclimation > non-photochemical quenching (NPQ) > qE/qZ-type quenching > regulatory protein (DLDG1) (1); Photosynthesis > photophosphorylation > photosystem II > photosynthetic acclimation > non-photochemical quenching (NPQ) > qE/qZ-type quenching > regulatory protein (YCF10) (1)

Photosynthesis > photophosphorylation > photosystem II > photosynthetic acclimation > non-photochemical quenching (NPQ) > qE/qZ-type quenching > pH-sensor protein (PsbS) (1):
SEGI_26351

Photosynthesis > photophosphorylation > photosystem II > photosynthetic acclimation > non-photochemical quenching (NPQ) > qE/qZ-type quenching > xanthophyll cycle (3):
SEGI_03231, SEGI_14380, SEGI_19143

Photosynthesis > photophosphorylation > photosystem II > photosynthetic acclimation > non-photochemical quenching (NPQ) > qE/qZ-type quenching > regulatory protein (FLAP1) (1):
SEGI_00249

Photosynthesis > photophosphorylation > photosystem II > photosynthetic acclimation > non-photochemical quenching (NPQ) > qE/qZ-type quenching > regulatory protein (DLDG1) (1):
SEGI_19916

Photosynthesis > photophosphorylation > photosystem II > photosynthetic acclimation > non-photochemical quenching (NPQ) > qE/qZ-type quenching > regulatory protein (YCF10) (1):
SEGI_11203
